Tetrahydrofolate biosynthesis in Pseudomonas cavernae

Class: Cofactor biosynthesis. Proteins placed by automatic annotation (unreviewed entries).

Sub-pathway: 2-amino-4-hydroxy-6-hydroxymethyl-7,8-dihydropteridine diphosphate from 7,8-dihydroneopterin triphosphate
Step 3 of 4: dihydroneopterin aldolase (EC 4.1.2.25); 7,8-dihydroneopterin epimerase (EC 5.1.99.8). Genes: folB (D3880_02445, A0A385YWQ6)
  7,8-dihydroneopterin = 6-hydroxymethyl-7,8-dihydropterin + glycolaldehyde [RHEA:10540]
  7,8-dihydroneopterin = 7,8-dihydromonapterin [RHEA:45328]

Sub-pathway: 7,8-dihydrofolate from 2-amino-4-hydroxy-6-hydroxymethyl-7,8-dihydropteridine diphosphate and 4-aminobenzoate
Step 1 of 2: dihydropteroate synthase (EC 2.5.1.15). Genes: folP (D3880_04235, A0A385Z9S3)
  (7,8-dihydropterin-6-yl)methyl diphosphate + 4-aminobenzoate = 7,8-dihydropteroate + diphosphate [RHEA:19949]
Step 2 of 2: tetrahydrofolate synthase (EC 6.3.2.17); dihydrofolate synthase (EC 6.3.2.12). Genes: D3880_14680 (A0A385Z633)
  (6S)-5,6,7,8-tetrahydrofolyl-(gamma-L-Glu)(n) + L-glutamate + ATP = (6S)-5,6,7,8-tetrahydrofolyl-(gamma-L-Glu)(n+1) + ADP + phosphate + H(+) [RHEA:10580]
  7,8-dihydropteroate + L-glutamate + ATP = 7,8-dihydrofolate + ADP + phosphate + H(+) [RHEA:23584]
  (6R)-5,10-methylenetetrahydrofolyl-(gamma-L-Glu)(n) + L-glutamate + ATP = (6R)-5,10-methylenetetrahydrofolyl-(gamma-L-Glu)(n+1) + ADP + phosphate + H(+) [RHEA:51912]
  10-formyltetrahydrofolyl-(gamma-L-Glu)(n) + L-glutamate + ATP = 10-formyltetrahydrofolyl-(gamma-L-Glu)(n+1) + ADP + phosphate + H(+) [RHEA:51904]

Sub-pathway: 5,6,7,8-tetrahydrofolate from 7,8-dihydrofolate
Step 1 of 1: dihydrofolate reductase (EC 1.5.1.3). Genes: D3880_01225 (A0A385YXV8)
  (6S)-5,6,7,8-tetrahydrofolate + NADP(+) = 7,8-dihydrofolate + NADPH + H(+) [RHEA:15009]

Not placed at a step:
Other members. Genes: folK (D3880_02450, A0A385YYD4), folK (D3880_04370, A0A385YZ18)
